A KEGG organism pathway
Organism: Microbacterium hominis (Prokaryotes > Bacteria > Actinomycetota > Microbacterium)
Derived from the reference map by orthology, which does not show that the pathway is active here.
Only part of this genome's gene assignments is listed here.

Reactions:
(S)-4-Amino-5-oxopentanoate => 5-Aminolevulinate. 5-Aminolevulinate <=> (S)-4-Amino-5-oxopentanoate (R02272, EC 5.4.3.8). Catalysed by glutamate-1-semialdehyde 2,1-aminomutase: hemL (CXR34_06760).
Fe2+ => Fe3+. Oxygen + 4 Fe2+ + 4 H+ <=> 4 Fe3+ + 2 H2O (R00078, EC 1.16.3.1). Catalysed by multicopper oxidase: CXR34_00305, CXR34_00970.

Name of this pathway: Porphyrin metabolism - Microbacterium hominis
KEGG pathway mhos00860
Class: Metabolism > Metabolism of cofactors and vitamins

Porphyrins are a group of chemical compounds with the backbone ring structure consisting of four linked pyrrole units. Metal complexes of porphyrins, as well as those of corrinoids with the one-carbon shorter ring structure, play important biological roles. They include iron-containing heme, magnesium-containing chlorophyll, nickel-containing coenzyme F430 and cobalt-containing cobamide (such as vitamin B12 coenzyme) as shown in this map.
